# NXF1
Organism: Homo sapiens
Evidence: text mining, prediction, high-throughput screens or automatic expansion of pathway diagrams; not curated as such by hand
Identifier: Q9UBU9
Protein name: Nuclear RNA export factor 1

Text-mined or predicted regulation:
- Transcription factors without a cited paper, each regulates transcription of NXF1: CEBPA, ETS1, FOXP1, RUNX1, SOX2, STAT1 [PAZAR, DoRothEA confidence D]; E2F4 [ARACNe-GTEx, PAZAR, DoRothEA confidence D]; TAF1, TBP [ENCODE-proximal]